chitin degradation III (carnivorous plants)

Organism: Miscanthus sinensis
Source: MsinensisCyc enzyme list, placed on PMN pathways by enzyme name (computationally predicted pathway/genome database)

Reactions in order:
1. chitin + H2O => 2 chitodextrin (EC 3.2.1.14; 3.2.1.14-RXN)
   enzyme: endochitinase, encoded by Misin06G200400, Misin18G274800, Misin06G280800, Misin11G126600, Misin11G041100, Misin06G281000, MisinT440200, Misin12G048800, Misin02G282500, Misin07G206500, MisinT235400, Misin06G138400, MisinT175700, Misin15G152900, Misin02G505200, Misin06G117900, Misin06G326100, Misin15G169000, Misin08G193900, Misin12G133400, Misin02G215600, Misin05G329000, Misin05G227800, Misin05G329100, Misin05G294400, MisinT089600, MisinT089900, Misin05G293400, Misin12G075700, Misin12G133300, Misin05G133900, Misin05G208800, Misin05G329200, Misin02G215500, Misin19G256900, Misin04G105900, Misin19G256700, Misin01G225600, Misin04G106000, Misin01G225500, Misin19G256600, Misin01G494400, Misin02G516100, Misin10G064900, Misin14G156200, Misin13G100000, Misin10G096400, Misin14G133700, Misin03G095300, Misin10G065200, MisinT099800, Misin03G095200, Misin09G085800, Misin09G085700, Misin18G039600, Misin09G117700, Misin17G058300, Misin06G227100, Misin17G133400, Misin07G397500, Misin06G325900, MisinT319300, Misin11G126300, Misin06G200300, Misin16G050800, Misin11G126400, Misin11G126700, Misin18G029400, Misin11G126500, Misin06G326000, Misin16G133000

Genes (71): Misin06G200400, Misin18G274800, Misin06G280800, Misin11G126600, Misin11G041100, Misin06G281000, MisinT440200, Misin12G048800, Misin02G282500, Misin07G206500, MisinT235400, Misin06G138400, MisinT175700, Misin15G152900, Misin02G505200, Misin06G117900, Misin06G326100, Misin15G169000, Misin08G193900, Misin12G133400, Misin02G215600, Misin05G329000, Misin05G227800, Misin05G329100, Misin05G294400, MisinT089600, MisinT089900, Misin05G293400, Misin12G075700, Misin12G133300, Misin05G133900, Misin05G208800, Misin05G329200, Misin02G215500, Misin19G256900, Misin04G105900, Misin19G256700, Misin01G225600, Misin04G106000, Misin01G225500, Misin19G256600, Misin01G494400, Misin02G516100, Misin10G064900, Misin14G156200, Misin13G100000, Misin10G096400, Misin14G133700, Misin03G095300, Misin10G065200, MisinT099800, Misin03G095200, Misin09G085800, Misin09G085700, Misin18G039600, Misin09G117700, Misin17G058300, Misin06G227100, Misin17G133400, Misin07G397500, Misin06G325900, MisinT319300, Misin11G126300, Misin06G200300, Misin16G050800, Misin11G126400, Misin11G126700, Misin18G029400, Misin11G126500, Misin06G326000, Misin16G133000

Identifier: PWY-6814
Pathway class: Chitin Degradation
Evidence in the reference record: computational

Summary (from the reference record of this pathway):
A few plants have specialized their physiology to consume and digest insects as a source of nutrients [PMID 20009546]. There are several species of such carnivorous plants, Nepenthes popularly known as the pitcher plant is one such plant. The pitchers are specialized morphological adaptations geared to trap, retain and digest insects [PMID 21135573]. The pitcher contains fluids rich in digestive enzymes and is highly acidic. Studies have shown that, when a prey is trapped, the pH in the picther fluid drops. This is considered a significant step for digestion and absorption of prey-derived nutrients. The lowering of pH or acidification is brought about by proton-pumps. In this study [PMID 11525511], three kinds of pumps were identified which are spatially distributed in the pitchers. Plasma-membrane (PM) H+-ATPase gene, NaPHA3, was considerably higher in the pitchers followed by the putative vacuolar H+-ATPase gene, NaVHA1, or the putative vacuolar H+-pyrophosphatase gene, NaV-HP1. Expression analysis showed that PM H+-ATPase gene, Na-PHA1, was seen in the head cells of digestive glands in the lower part of pitchers, where proton extrusion may occur [PMID 11525511]. Several other enzymes are reported in the pitcher fluids such as beta-D-xylosidase, beta-1,3-glucanase and chitinases. The exact sequence of biochemical digestion of prey is yet to be elucidated, here we have shown a metabolic cluster of reactions that have been characterized so far: a) proton pumps, and b) chitinases from pitchers of Nepenthes [PMID 18183948]. The chitinases are essential for the degradation of the hard chitin exteriors of the insect preys.
